Ganglio sphingolipid metabolism
Rattus norvegicus pathway, WikiPathways WP1423
This pathway was inferred from Homo sapiens pathway WP1423.gpml (WP1423_r141744) with a 100.0% conversion rate.
Classified as: sphingolipid metabolic pathway; sphingolipid biosynthetic pathway; ganglioside metabolic pathway

Sphingolipids are metabolites used to make cell-cell and cell-substratum interactions possible. This pathway describes how they are synthesized.

Interactions:
- LacCer leads to GM3 (catalysed by St3gal5)
- LacCer leads to GA2 (catalysed by B4galnt1)
- GM3 leads to GD3 (catalysed by St8sia1)
- GM3 leads to GM2 (catalysed by B4galnt1)
- GD3 leads to O-Acetylated GD3 (catalysed by Slc33a1)
- GD3 leads to GT3 (catalysed by (St8sia3, St8sia5))
- GD3 leads to GD2 (catalysed by B4galnt1)
- GT3 leads to O-Acetylated GT3 (catalysed by Slc33a1)
- GT3 leads to GT2 (catalysed by B4galnt1)
- GT2 leads to GT1c (catalysed by Rps18)
- GT1c leads to GQ1c (catalysed by (St3gal1, St3gal2))
- GQ1c leads to GP1c (catalysed by St8sia5)
- GD2 leads to GD1b (catalysed by Rps18)
- GD1b leads to Fuc-GD1b (catalysed by Fut1; Rhea 48325)
- GD1b leads to Gal-GD1b (catalysed by A3galt2)
- GD1b leads to GT1b (catalysed by (St3gal1, St3gal2))
- GT1b leads to GQ1bA (catalysed by St8sia5)
- GT1b leads to GQ1bA (catalysed by St6galnac6)
- GM2 leads to GM1a (catalysed by Rps18)
- GM1a leads to GalNAc-GM1 (catalysed by B4galnt1)
- GM1a leads to GD1aA (catalysed by St6galnac6)
- GM1a leads to Fuc-GM1 (catalysed by Fut1; Rhea 48293)
- GM1a leads to GD1a (catalysed by (St3gal2, St3gal1))
- GD1a leads to GalNAc-GD1a (catalysed by B4galnt1)
- GD1a leads to GT1a (catalysed by (St8sia5, St8sia1))
- GD1a leads to GT1aA (catalysed by St6galnac6)
- GT1aA leads to GQ1bA (catalysed by St8sia5)
- GA2 leads to GA1 (catalysed by Rps18)
- GA1 leads to GM1b (catalysed by (St3gal1, St3gal2))
- GM1b leads to GD1A (catalysed by St6galnac6)
- GM1b leads to GalNAc-GM1b (catalysed by B4galnt1)
- GM1b leads to GD1c (catalysed by St8sia5)
- GD1A leads to GT1aA (catalysed by St3gal5)
- GalNAc-GM1b leads to Gal-GlcNAc-GM1b (catalysed by B3galt1)

Genes and proteins (13): Rps18, B4galnt1, St6galnac6, Slc33a1, Fut1, St8sia5, A3galt2, St3gal2, St3gal5, St8sia3, St3gal1, B3galt1, St8sia1

Metabolites: Fuc-GM1 (CHEBI:90189), Fuc-GD1b (CHEBI:90265), O-Acetylated GD3 (PubChem-compound 73427362), GT1aA (LIPID MAPS LMSP0601BF00), GalNAc-GD1a (LIPID MAPS LMSP0601BG00), GQ1bA (LIPID MAPS LMSP0601BJ00), Gal-GD1b (LIPID MAPS LMSP0601BH00), GalNAc-GM1 (LIPID MAPS LMSP0601BC00), Gal-GlcNAc-GM1b, GD1aA (LIPID MAPS LMSP0601BE00), GalNAc-GM1b (PubChem-compound 73427345), GD1A (HMDB0011777), O-Acetylated GT3 (KEGG Glycan G00170), GT2 (PubChem-compound 53481325), GD3 (HMDB0004913), GQ1bA (HMDB0004928), GA2 (HMDB0004898), GM1a (HMDB0004855), GD1a (HMDB0004853), GM3 (HMDB0004844), GM1b (PubChem-compound 53239726), GQ1c (PubChem-compound 53481235), GT1b (HMDB0004927), GP1c (LIPID MAPS LMSP0601AX00), GA1 (HMDB0004910), GM2 (HMDB0004938), GD1b (HMDB0004926), GT1a (PubChem-compound 45259173), LacCer (HMDB0006750), GD2 (HMDB0004925), GT1c (PubChem-compound 53481295), GD1c (LIPID MAPS LMSP0601BN00), GT3 (PubChem-compound 53481355)

Notes on components:
- Slc33a1: "O-AcetylT" originally
- St3gal5: 2.4.99.9, "GM3 Synthase" originally
References:
- Merrill AH Jr (2011) Sphingolipid and glycosphingolipid metabolic pathways in the era of sphingolipidomics. Chem Rev. PMID 21942574